L-alanine degradation via dehydrogenase pathway in Tsukamurella tyrosinosolvens

Class: Amino-acid degradation. Proteins placed by automatic annotation (unreviewed entries).

Sub-pathway: NH(3) and pyruvate from L-alanine
Step 1 of 1: alanine dehydrogenase (EC 1.4.1.1). Genes: SAMN04489793_2144 (A0A1H4S125)
  L-alanine + NAD(+) + H2O = pyruvate + NH4(+) + NADH + H(+) [RHEA:18405]
